Polyketide sugar unit biosynthesis in Faecalimonas umbilicata (metagenomic species pangenome msp_0111)
Subsystem of Gut microbiome atlas model msp_0111, a genome-scale metabolic model of Faecalimonas umbilicata (metagenomic species pangenome msp_0111). It holds 3 reactions.
The model file names no subsystems; reactions are grouped by the subsystem or pathway that their identifiers have in BiGG, VMH, KEGG or MetaCyc, so a group may be only a fragment of its pathway.

1. dTDP-4-amino-4,6-dideoxy-D-glucose:2-oxoglutarate aminotransferase (rxn01999), EC 2.6.1.33
   2-Oxoglutarate + dTDP-4-amino-4,6-dideoxy-D-glucose => L-Glutamate + dTDP-4-oxo-6-deoxy-D-glucose  (cytosol)

2. rxn04285, EC 2.6.1.89
   2-Oxoglutarate + dTDP-3-amino-3,6-dideoxy-D-glucose => L-Glutamate + dTDP-3-oxo-6-deoxy-D-glucose  (cytosol)

3. rxn04288, EC 2.6.1.-
   2-Oxoglutarate + dTDP-3-amino-3,4,6-trideoxy-D-glucose => L-Glutamate + dTDP-3-oxo-4,6-dideoxy-D-glucose  (cytosol)